Protein lipoylation via endogenous pathway in Halovivax asiaticus JCM 14624

Class: Protein modification. Proteins placed by automatic annotation (unreviewed entries).

Sub-pathway: protein N(6)-(lipoyl)lysine from octanoyl-[acyl-carrier-protein]
Step 2 of 2: lipoyl synthase (EC 2.8.1.8). Genes: lipA (C479_10000, M0BHF6)
  [[Fe-S] cluster scaffold protein carrying a second [4Fe-4S](2+) cluster] + N(6)-octanoyl-L-lysyl-[protein] + 2 oxidized [2Fe-2S]-[ferredoxin] + 2 S-adenosyl-L-methionine + 4 H(+) = [[Fe-S] cluster scaffold protein] + N(6)-[(R)-dihydrolipoyl]-L-lysyl-[protein] + 4 Fe(3+) + 2 hydrogen sulfide + 2 5'-deoxyadenosine + 2 L-methionine + 2 reduced [2Fe-2S]-[ferredoxin] [RHEA:16585]
